L-glutamine biosynthesis I

Organism: Aquilegia coerulea
Source: AcoeruleaCyc enzyme list, placed on PMN pathways by enzyme name (computationally predicted pathway/genome database)

Steps:
1. ammonium + L-glutamate + ATP => H+ + L-glutamine + ADP + phosphate (EC 6.3.1.2; GLUTAMINESYN-RXN)
   enzyme: glutamine synthetase, encoded by Aqcoe2G320700, Aqcoe5G444800, Aqcoe6G322600, Aqcoe5G063200, Aqcoe2G414000, Aqcoe6G211800, Aqcoe6G329000, Aqcoe6G250600, Aqcoe1339s0001, Aqcoe3G205500, Aqcoe3G008800, Aqcoe0009s0016, Aqcoe3G435500, Aqcoe0118s0001, Aqcoe1G125700, Aqcoe1G338000

Genes (16): Aqcoe2G320700, Aqcoe5G444800, Aqcoe6G322600, Aqcoe5G063200, Aqcoe2G414000, Aqcoe6G211800, Aqcoe6G329000, Aqcoe6G250600, Aqcoe1339s0001, Aqcoe3G205500, Aqcoe3G008800, Aqcoe0009s0016, Aqcoe3G435500, Aqcoe0118s0001, Aqcoe1G125700, Aqcoe1G338000

Identifier: GLNSYN-PWY
Synonyms: L-glutamine - L-glutamate pathway
Pathway class: Ammonia Assimilation; L-glutamine Biosynthesis
Part of: ammonia assimilation cycle I
Linked pathways: L-glutamate -> L-glutamate Biosynthesis
Evidence in the reference record: experimental

Summary (from the reference record of this pathway):
In addition to be a building block for protein synthesis, glutamine, along with glutamate, asparagine, and aspartate are used to transport nitrogen through out the plant, and they represent 70% total free amino acids in Arabidopsis. Nitrogen is first assimilated from the soil into glutamine and glutamate via glutamine synthetase and glutamate synthase, and later into aspartate and asparagine via aspartate aminotransferase and asparagine synthetase. Plants have two types of glutamine synthetase isoenzymes: one located in the cytosol (GS1) and the other in the chloroplast (GS2). The Arabidopsis GS1 is encoded by a small family of five genes, whereas GS2 is encoded by a single gene. GS1 is the major form of glutamine synthetase detected in the root. In leaves, both GS1 and GS2 are abundant. GS1 is induced by sucrose. GS2 is induced by light (indeed phytochrome) and sucrose. The sucrose-inductions of GS1 and GS2 are at both mRNA and enzyme activity levels. In contrast, amino acids (aspartate, asparagine, glutamate and glutamine) were shown to have an antagonistic effect on the sucrose-induction of GS1 and GS2. Thus, the metabolic regulation of GS1 and GS2 in plant is controlled by the relative ratio of carbon versus nitrogen[PMID 10482686].
